MapMan bin: Protein biosynthesis > organelle machinery
Species: Solanum lycopersicum
Database: MapMan bin assignment (PLAZA 5.0)
Identifier: 17.7
Parent bin: Protein biosynthesis
Child terms with annotated genes: Protein biosynthesis > organelle machinery > mitochondrial ribosome (80); Protein biosynthesis > organelle machinery > plastidial ribosome (84); Protein biosynthesis > organelle machinery > translation initiation (6); Protein biosynthesis > organelle machinery > translation elongation (10); Protein biosynthesis > organelle machinery > translation termination (7); Protein biosynthesis > organelle machinery > peptide deformylation (2)

Protein biosynthesis > organelle machinery > mitochondrial ribosome (80):
Solyc00g500228.1, Solyc00g500100.1, LOC101248838, LOC101251184, LOC101252970, LOC101257990, Solyc00g500351.1, LOC101254078, Solyc00g500362.1, LOC101245346, LOC101264655, Solyc03g119380.3, Solyc08g075410.3, LOC101259499, LOC101256335, Solyc12g035810.1, LOC101250359, LOC101248704, LOC101262273, LOC101263560, Solyc07g008270.3, LOC101263844, Solyc05g045820.1, LOC101259522, LOC101265721,
LOC101256066, Solyc00g500260.1, LOC101260136, Solyc12g038985.1, Solyc00g500273.1, LOC101252799, LOC101252347, Solyc02g068770.4, Solyc05g045760.1, rps16, Solyc11g030940.3, LOC101249313, Solyc05g045920.1, LOC101267936, Solyc07g045390.3, Solyc00g500245.1, LOC101268212, Solyc11g063600.3, LOC101266474, Solyc09g050040.1, Solyc04g016390.2, Solyc10g038060.2, Solyc00g500312.1, LOC101251434, Solyc08g006840.3,
Solyc06g008140.1, Solyc04g010100.2, LOC101257607, Solyc08g075720.3, Solyc08g074700.1, LOC100037517, LOC101256642, LOC101256669, Solyc00g021640.2, Solyc00g500103.1, Solyc09g015860.1, LOC101260982, Solyc11g043190.1, Solyc03g063770.3, Solyc05g045780.1, LOC101244556, LOC101262501, LOC101248877, Solyc01g058530.4, Solyc02g069840.3, LOC101261898, Solyc00g500309.1, Solyc10g080070.3, Solyc00g500274.1, Solyc00g500117.1,
LOC101261681, Solyc04g079380.1, LOC101251545, LOC101253561, LOC101255363

Protein biosynthesis > organelle machinery > plastidial ribosome (84):
- LOC101247532 (large ribosomal subunit protein uL3c)
- LOC544268 (chloroplast-specific ribosomal protein)
- LOC101258785 (large ribosomal subunit protein bL28c)
- LOC101248838 (small ribosomal subunit protein bS21c)
- Solyc00g500051.1
- LOC101249844 (small ribosomal subunit protein bS6c alpha)
- Solyc00g500207.1
- LOC101260136 (30S ribosomal protein S13)
- LOC101250331 (large ribosomal subunit protein uL5c)
- LOC101250811 (large ribosomal subunit protein bL21c)
- Solyc03g120630.4
- LOC101261433 (large ribosomal subunit protein uL24c)
- LOC101252000 (large ribosomal subunit protein bL35c)
- LOC101258952 (small ribosomal subunit protein cS23)
- Solyc00g500076.1
- Solyc07g062190.4
- LOC101267706 (small ribosomal subunit biogenesis GTPase RsgA 1, mitochondrial)
- Solyc09g050064.1
- Solyc11g063660.1
- LOC101256124 (large ribosomal subunit protein uL1c)
- LOC101250874 (50S ribosomal protein L18, chloroplastic)
- Solyc00g500075.1
- LOC101255964 (small ribosomal subunit protein cS23-like)
- LOC101245574 (large ribosomal subunit protein bL19cy)
- LOC101268810 (probable ribosome-binding factor A, chloroplastic)
- LOC101252093 (DAR GTPase 3, chloroplastic)
- LOC101262888 (large ribosomal subunit protein bL9c)
- LOC101259181 (uncharacterized LOC101259181)
- Solyc01g017530.1
- Solyc00g500291.1
- Solyc00g500204.1
- Solyc01g017085.1
- LOC101267247 (large ribosomal subunit protein bL17c)
- Solyc06g072470.4
- Solyc00g500155.1
- Solyc00g500143.1
- Solyc00g500031.1
- LOC101246627 (large ribosomal subunit protein cL38)
- LOC101247851 (small ribosomal subunit protein bS1c)
- LOC101245144 (30S ribosomal protein S1)
- Solyc04g080630.4
- LOC101252938 (plastid-specific 50S ribosomal protein 5-like)
- Solyc09g015310.3
- LOC101244648 (large ribosomal subunit protein uL29c-like)
- LOC101255358 (small ribosomal subunit protein uS5c)
- Solyc00g500055.1
- Solyc00g500134.1
- Solyc00g180440.1
- Solyc00g500320.1
- LOC101266952 (large ribosomal subunit protein bL17c)
- Solyc03g013610.1
- LOC101250047 (protein PALE CRESS, chloroplastic)
- Solyc00g500351.1
- Solyc11g068820.3
- Solyc00g500212.1
- Solyc04g079790.3
- LOC101248086 (50S ribosomal protein L6, chloroplastic)
- LOC101259190 (large ribosomal subunit protein bL34c)
- LOC101252943 (large ribosomal subunit protein bL12c)
- Solyc00g500137.1
- Solyc00g500030.1
- rpl33 (ribosomal protein L33)
- LOC101245346 (small ribosomal subunit protein bS21c)
- LOC101255295 (large ribosomal subunit protein uL15c)
- Solyc12g035850.1
- LOC101245116 (uncharacterized LOC101245116)
- LOC101256669 (large ribosomal subunit protein uL10c)
- LOC101261139 (small ribosomal subunit protein bS20c)
- LOC101249357 (uncharacterized LOC101249357)
- Solyc09g015330.2
- LOC101254712 (large ribosomal subunit protein uL4c)
- LOC101259205 (large ribosomal subunit protein cL37 alpha)
- LOC101250594 (uncharacterized LOC101250594)
- Solyc00g500156.1
- LOC101253247 (large ribosomal subunit protein bL12c)
- LOC101244642 (50S ribosomal protein L13, chloroplastic)
- Solyc00g500060.1
- Solyc11g063440.3
- LOC101248722 (small ribosomal subunit protein uS10c)
- LOC101254999 (small ribosomal subunit protein bTHXc)
- Solyc09g050063.1
- Solyc00g500022.1
- Solyc00g500034.1
- Solyc11g063720.1

Protein biosynthesis > organelle machinery > translation initiation (6):
LOC101254504, LOC101244815, infA, LOC101248589, LOC101261082, LOC101266248

Protein biosynthesis > organelle machinery > translation elongation (10):
- Solyc01g090690.4
- LOC101245244 (elongation factor Tu, chloroplastic)
- LOC101263649 (uncharacterized LOC101263649)
- ER49 (ethylene-responsive elongation factor EF-Ts precursor)
- LOC101268512 (elongation factor Tu, mitochondrial)
- Solyc01g044490.4
- LOC101245558 (polyprotein of EF-Ts, chloroplastic)
- LOC101245683 (elongation factor G, chloroplastic)
- Solyc06g071790.3
- LOC101255201 (elongation factor Tu, mitochondrial)

Protein biosynthesis > organelle machinery > translation termination (7):
- LOC101247467 (peptide chain release factor PrfB2, chloroplastic)
- LOC101257065 (peptide chain release factor PrfB1, chloroplastic)
- LOC101268238 (peptide chain release factor PrfB3, chloroplastic)
- LOC101257624 (uncharacterized LOC101257624)
- LOC101244063 (peptide chain release factor 1-like, mitochondrial)
- LOC101256123 (peptide chain release factor APG3, chloroplastic)
- LOC101257700 (ribosome-recycling factor, chloroplastic)

Protein biosynthesis > organelle machinery > peptide deformylation (2):
PDF1A PDF1B
